A KEGG organism pathway
Organism: Staphylococcus lutrae (Prokaryotes > Bacteria > Bacilli > Staphylococcus)
The steps and any description are KEGG's general ones. This genome's genes are matched to them by orthology.

Reaction sequence 1 (genes listed for only part of it):
1. Pyruvate => (R)-2-Methylmalate. Reaction R07399. No gene is listed for this step.
2. (R)-2-Methylmalate <=> 2-Methylmaleate. (R)-2-Methylmalate <=> 2-Methylmaleate + H2O (R03896, EC 4.2.1.35). Catalysed by 3-isopropylmalate/(R)-2-methylmalate dehydratase large subunit: B5P37_02285; 3-isopropylmalate/(R)-2-methylmalate dehydratase small subunit: B5P37_02290.
3. 2-Methylmaleate <=> D-erythro-3-Methylmalate. 2-Methylmaleate + H2O <=> D-erythro-3-Methylmalate (R03898, EC 4.2.1.35). Catalysed by 3-isopropylmalate/(R)-2-methylmalate dehydratase large subunit: B5P37_02285; 3-isopropylmalate/(R)-2-methylmalate dehydratase small subunit: B5P37_02290.
4. D-erythro-3-Methylmalate <=> 2-Oxobutanoate. 2-Oxobutanoate + CO2 + NADH + H+ <=> D-erythro-3-Methylmalate + NAD+ (R00994, EC 1.1.1.85). Catalysed by 3-isopropylmalate dehydrogenase: B5P37_02280.

Further reactions:
- Pyruvate => (S)-2-Acetolactate. (S)-2-Acetolactate + CO2 <=> 2 Pyruvate (R00226, EC 2.2.1.6). Catalysed by acetolactate synthase I/II/III large subunit: B5P37_02260; acetolactate synthase I/III small subunit: B5P37_02265.
- (S)-2-Acetolactate => (R)-Acetoin. (S)-2-Acetolactate <=> (R)-Acetoin + CO2 (R02948, EC 4.1.1.5). Catalysed by acetolactate decarboxylase: B5P37_04940.
- Itaconate <=> Itaconyl-CoA. ATP + Itaconate + CoA <=> ADP + Orthophosphate + Itaconyl-CoA (R02404, EC 6.2.1.5). Catalysed by succinyl-CoA synthetase alpha subunit: B5P37_10390; succinyl-CoA synthetase beta subunit: B5P37_10385.

This pathway is C5-Branched dibasic acid metabolism - Staphylococcus lutrae.
KEGG pathway slz00660
Class: Metabolism > Carbohydrate metabolism
